Tryptophan metabolism - Zeus faber (John dory)
KEGG pathway zfa00380
Organism: Zeus faber (John dory) (Eukaryotes > Animals > Fishes > Zeiformes)
The steps and any description are KEGG's general ones. This genome's genes are matched to them by orthology.
Only part of this genome's gene assignments is listed here.
Class: Metabolism > Amino acid metabolism

Reactions:
- 2-Amino-3-carboxymuconate semialdehyde => 2-Aminomuconate semialdehyde. 2-Amino-3-carboxymuconate semialdehyde <=> 2-Aminomuconate semialdehyde + CO2 (R04323, EC 4.1.1.45). Catalysed by aminocarboxymuconate-semialdehyde decarboxylase: acmsd (307244205).
- 2-Aminomuconate semialdehyde => 2-Aminomuconate. 2-Aminomuconate semialdehyde + NAD+ + H2O <=> 2-Aminomuconate + H+ + NADH (R03889, EC 1.2.1.32). Catalysed by aminomuconate-semialdehyde dehydrogenase: aldh8a1 (307248158).
- Indole-3-acetaldehyde => Indole-3-acetate. Indole-3-acetaldehyde + NAD+ + H2O <=> Indole-3-acetate + NADH + H+ (R02678, EC 1.2.1.3). Catalysed by aldehyde dehydrogenase family 9 member A1: aldh9a1a.1 (307231209), aldh9a1b (307237598).
- L-Kynurenine => 4-(2-Aminophenyl)-2,4-dioxobutanoate. L-Kynurenine + 2-Oxoglutarate <=> 4-(2-Aminophenyl)-2,4-dioxobutanoate + L-Glutamate (R01956, EC 2.6.1.7). Catalysed by kynurenine---oxoglutarate transaminase / cysteine-S-conjugate beta-lyase / glutamine---phenylpyruvate transaminase: LOC307231317 (307231317), kyat1 (307243134), LOC307243231 (307243231).
- 3-Hydroxy-L-kynurenine => 4-(2-Amino-3-hydroxyphenyl)-2,4-dioxobutanoate. 3-Hydroxy-L-kynurenine + 2-Oxoglutarate <=> 4-(2-Amino-3-hydroxyphenyl)-2,4-dioxobutanoate + L-Glutamate (R04171, EC 2.6.1.7). Catalysed by kynurenine---oxoglutarate transaminase / cysteine-S-conjugate beta-lyase / glutamine---phenylpyruvate transaminase: LOC307231317, kyat1, LOC307243231.
- 2-Oxoadipate => Glutaryl-CoA. 2-Oxoadipate + CoA + NAD+ <=> Glutaryl-CoA + CO2 + NADH + H+ (R01933, EC 1.2.1.-). Catalysed by dihydrolipoyl dehydrogenase: dld (307232123).
- Crotonoyl-CoA => (S)-3-Hydroxybutanoyl-CoA. (S)-3-Hydroxybutanoyl-CoA <=> Crotonoyl-CoA + H2O (R03026, EC 4.2.1.17). Catalysed by enoyl-CoA hydratase / 3-hydroxyacyl-CoA dehydrogenase / 3,2-trans-enoyl-CoA isomerase: ehhadh (307244528).
- (S)-3-Hydroxybutanoyl-CoA => Acetoacetyl-CoA. (S)-3-Hydroxybutanoyl-CoA + NAD+ <=> Acetoacetyl-CoA + NADH + H+ (R01975, EC 1.1.1.35). Catalysed by enoyl-CoA hydratase / 3-hydroxyacyl-CoA dehydrogenase / 3,2-trans-enoyl-CoA isomerase: ehhadh.
- 5-Hydroxyindoleacetaldehyde => 5-Hydroxyindoleacetate. 5-Hydroxyindoleacetaldehyde + NAD+ + H2O <=> 5-Hydroxyindoleacetate + H+ + NADH (R04903, EC 1.2.1.3). Catalysed by aldehyde dehydrogenase family 9 member A1: aldh9a1a.1, aldh9a1b.

Modules complete in this genome:
- NAD biosynthesis, tryptophan => quinolinate => NAD (M00912)
